Pseudomonas corrugata EB-010
============================

Carbohydrate-active enzymes of this genome, by CAZy family (locus or protein name [GenBank protein]).
Taxonomy ID: 47879
Lineage: cellular organisms; Bacteria; Pseudomonadati; Pseudomonadota; Gammaproteobacteria; Pseudomonadales; Pseudomonadaceae; Pseudomonas; Pseudomonas fluorescens group
Glycoside Hydrolases (GH) in 32 proteins; GlycosylTransferases (GT) in 41 proteins; Polysaccharide Lyases (PL) in 4 proteins; Carbohydrate Esterases (CE) in 4 proteins; Auxiliary Activitys (AA) in 1 proteins; Carbohydrate-Binding Modules (CBM) in 9 proteins

GH3 (3): QZH45_08170 (BglX) [XVN25305.1]; QZH45_24245 (fragment) [XVN22854.1]; QZH45_10925 (NagZ) [XVN26574.1]
GH8 (1): QZH45_12920 (BcsZ) [XVN26583.1]
GH13 (4): QZH45_11990 (TreS) [XVN26032.1]; QZH45_14475 [XVN26503.1]; QZH45_06495 (TreC) [XVN24982.1]; QZH45_11985 [XVN26031.1]
GH15 (2): QZH45_13705 [XVN26356.1]; QZH45_20600 [XVN22182.1]
GH19 (1): QZH45_14270 [XVN26465.1]
GH23 (4): QZH45_24425 (MltF) [XVN22889.1]; QZH45_10860 [XVN25815.1]; QZH45_11570 [XVN25950.1]; QZH45_10115 [XVN25671.1]
GH23+CBM50+CBM50 (1): QZH45_17970 [XVN21692.1]
GH24 (1): QZH45_21350 [XVN22315.1]
GH32 (1): QZH45_16750 [XVN21457.1]
GH37 (1): QZH45_13440 (TreA) [XVN26303.1]
GH73 (1): QZH45_09050 (FlgJ) [XVN25468.1]
GH77 (1): QZH45_14480 (MalQ) [XVN26504.1]
GH102 (1): QZH45_28080 [XVN23568.1]
GH103 (2): QZH45_26340 (MltB) [XVN23243.1]; QZH45_26300 [XVN23236.1]
GH186 (3): QZH45_06655 [XVN25014.1]; QZH45_02780 [XVN24289.1]; QZH45_24240 [XVN22853.1]
GHnc (1): QZH45_09735 [XVN25599.1]
GT1 (1): QZH45_17785 [XVN21655.1]
GT2 (12): QZH45_02785 (MdoH) [XVN24290.1]; QZH45_20015 [XVN22080.1]; QZH45_12910 (BcsA) [XVN26202.1]; QZH45_24635 (Alg8) [XVN26658.1]; QZH45_15105 (ArnC) [XVN21148.1]; QZH45_10000 [XVN25649.1]; QZH45_20020 [XVN22081.1]; QZH45_03130 [XVN24357.1]; QZH45_01730 (PgaC) [XVN24089.1]; QZH45_09105 [XVN25479.1]; QZH45_24965 [XVN22989.1]; QZH45_15120 [XVN21151.1]
GT2+GT2 (1): QZH45_09065 [XVN25471.1]
GT4 (6): QZH45_23945 [XVN22797.1]; QZH45_20005 [XVN22078.1]; QZH45_05655 [XVN24826.1]; QZH45_03300 [XVN24387.1]; QZH45_03355 [XVN24398.1]; QZH45_03330 [XVN24393.1]
GT5 (1): QZH45_14490 (GlgA) [XVN26506.1]
GT9 (2): QZH45_03290 (WaaF) [XVN24385.1]; QZH45_03295 (WaaC) [XVN24386.1]
GT19 (1): QZH45_06995 (LpxB) [XVN25081.1]
GT28 (1): QZH45_24790 (MurG) [XVN22960.1]
GT30 (1): QZH45_03415 (WaaA) [XVN24410.1]
GT35 (1): QZH45_02665 [XVN24267.1]
GT44 (1): QZH45_03985 [XVN24514.1]
GT51 (3): QZH45_25490 (MrcB) [XVN23086.1]; QZH45_02930 [XVN24318.1]; QZH45_28390 (MtgA) [XVN23627.1]
GT83 (1): QZH45_15090 (ArnT) [XVN21145.1]
GT104 (1): QZH45_10210 (EarP) [XVN25690.1]
GT119 (2): QZH45_24795 (FtsW) [XVN26660.1]; QZH45_26345 (RodA) [XVN26673.1]
GT121 (2): QZH45_03365 [XVN24400.1]; QZH45_20010 [XVN22079.1]
GTnc (4): QZH45_03350 [XVN24397.1]; QZH45_09975 (PseG) [XVN26569.1]; QZH45_03345 [XVN24396.1]; QZH45_16860 [XVN21479.1]
PL5 (1): QZH45_24665 [XVN22935.1]
PL7 (3): QZH45_19165 [XVN21921.1]; QZH45_28010 [XVN23554.1]; QZH45_28015 [XVN23555.1]
CE4 (1): QZH45_22440 (PuuE) [XVN22517.1]
CE4+GH153 (1): QZH45_01725 (PgaB) [XVN24088.1]
CE9 (1): QZH45_24390 (NagA) [XVN22882.1]
CE11 (1): QZH45_24760 (LpxC) [XVN22954.1]
AA10+CBM73 (1): QZH45_02990 (GbpA) [XVN24330.1]
CBM48+GH13 (3): QZH45_14485 (TreZ) [XVN26505.1]; QZH45_14465 (GlgX) [XVN26501.1]; QZH45_11995 (GlgB) [XVN26033.1]
CBM50 (4): QZH45_07080 [XVN25096.1]; QZH45_01350 [XVN24020.1]; QZH45_02295 (LysM) [XVN24198.1]; QZH45_03570 [XVN24439.1]